MapMan bin: Protein homeostasis > autophagy > phagophore expansion > ATG8/12-activating E1 protein (ATG7)
Species: Physcomitrium patens
Database: MapMan bin assignment (MapMan store resource 542)
Identifier: 19.3.3.2
Parent bin: Protein homeostasis > autophagy > phagophore expansion

Genes assigned to this bin (1):
- pp3c24_8100v3.1
